# Lysine degradation - Alkalicella caledoniensis
KEGG pathway acae00310
Organism: Alkalicella caledoniensis (Prokaryotes > Bacteria > Clostridia > Alkalicella)
Genes are placed on KEGG's reference pathway by orthology. The organism may not use every step.
Class: Metabolism > Amino acid metabolism

Reactions
- Acetoacetyl-CoA => Acetyl-CoA. 2 Acetyl-CoA <=> CoA + Acetoacetyl-CoA (R00238, EC 2.3.1.9). Catalysed by acetyl-CoA C-acetyltransferase: HYG86_03475, HYG86_13895.
- Enzyme N6-(dihydrolipoyl)lysine => Enzyme N6-(lipoyl)lysine. Enzyme N6-(dihydrolipoyl)lysine + NAD+ <=> Enzyme N6-(lipoyl)lysine + NADH + H+ (R07618, EC 1.8.1.4). Catalysed by dihydrolipoyl dehydrogenase: lpdA (HYG86_15855).
- Cadaverine => 5-Aminopentanal. Cadaverine + 2-Oxoglutarate <=> 5-Aminopentanal + L-Glutamate (R12214, EC 2.6.1.82). Catalysed by putrescine aminotransferase: HYG86_01150.
- L-Lysine <=> (3S)-3,6-Diaminohexanoate (R00461, EC 5.4.3.2). Catalysed by lysine 2,3-aminomutase: ablA (HYG86_10300).
- (3S)-3,6-Diaminohexanoate <=> (3S,5S)-3,5-Diaminohexanoate (R03275, EC 5.4.3.3). Catalysed by beta-lysine 5,6-aminomutase alpha subunit: HYG86_10315; beta-lysine 5,6-aminomutase beta subunit: HYG86_10320.
- (3S,5S)-3,5-Diaminohexanoate <=> (S)-5-Amino-3-oxohexanoic acid. (3S,5S)-3,5-Diaminohexanoate + H2O + NAD+ <=> (S)-5-Amino-3-oxohexanoic acid + Ammonia + NADH + H+ (R03349, EC 1.4.1.11). Catalysed by L-erythro-3,5-diaminohexanoate dehydrogenase: HYG86_10295.
- (S)-5-Amino-3-oxohexanoic acid => Acetoacetate + L-3-Aminobutyryl-CoA. (S)-5-Amino-3-oxohexanoic acid + Acetyl-CoA <=> L-3-Aminobutyryl-CoA + Acetoacetate (R10564, EC 2.3.1.247). Catalysed by 3-keto-5-aminohexanoate cleavage enzyme: HYG86_10530.
- L-3-Aminobutyryl-CoA => Crotonoyl-CoA. L-3-Aminobutyryl-CoA <=> Crotonoyl-CoA + Ammonia (R03030, EC 4.3.1.14). Catalysed by 3-aminobutyryl-CoA ammonia-lyase: HYG86_10525.
- Acetoacetate + Butanoyl-CoA => Acetoacetyl-CoA. Butanoyl-CoA + Acetoacetate <=> Butanoic acid + Acetoacetyl-CoA (R01365, EC 2.8.3.9). Catalysed by acetate CoA/acetoacetate CoA-transferase alpha subunit: HYG86_13900; acetate CoA/acetoacetate CoA-transferase beta subunit: HYG86_13905.
- D-Lysine <=> (2R,5S)-2,5-Diaminohexanoate (R02852, EC 5.4.3.3). Catalysed by beta-lysine 5,6-aminomutase alpha subunit: HYG86_10315; beta-lysine 5,6-aminomutase beta subunit: HYG86_10320.
- (2R,5S)-2,5-Diaminohexanoate <=> 2-Amino-5-oxohexanoate. (2R,5S)-2,5-Diaminohexanoate + H2O + NAD+ <=> 2-Amino-5-oxohexanoate + Ammonia + NADH + H+ (R04687, EC 1.4.1.12). Catalysed by 2,4-diaminopentanoate dehydrogenase: HYG86_08075.
- (2R,5S)-2,5-Diaminohexanoate <=> 2-Amino-5-oxohexanoate. (2R,5S)-2,5-Diaminohexanoate + H2O + NADP+ <=> 2-Amino-5-oxohexanoate + Ammonia + NADPH + H+ (R04688, EC 1.4.1.12). Catalysed by 2,4-diaminopentanoate dehydrogenase: HYG86_08075.
